EMBL GEMs Cardinium endosymbiont cBtQ1 of Bemisia tabaci: Inorganic Ion Transport and Metabolism
Organism: Cardinium endosymbiont cBtQ1 of Bemisia tabaci
5 reactions and 1 gene.
The model file names no subsystems; reactions are grouped by the subsystem or pathway that their identifiers have in BiGG, VMH, KEGG or MetaCyc, so a group may be only a fragment of its pathway.

- ATP [cytosol] + H2O [cytosol] + Fe2+ [periplasm] -> ADP [cytosol] + Fe2+ [cytosol] + H+ [cytosol] + Phosphate [cytosol]. Iron (II) transport via ABC system (periplasm), encoded by WP_034576656.1.
- 2 Sodium [cytosol] + 3 H+ [periplasm] -> 3 H+ [cytosol] + 2 Sodium [periplasm]. Sodium proton antiporter (H:NA is 1.5) (periplasm), no gene assigned.
- Ammonium [periplasm] <-> Ammonium [cytosol]. Ammonia reversible transport (periplasm), spontaneous (no gene).
- ATP [cytosol] + Co2+ [cytosol] + H2O [cytosol] -> ADP [cytosol] + H+ [cytosol] + Phosphate [cytosol] + Co2+ [periplasm]. Cobalt (Co+2) ABC transporter (periplasm), no gene assigned.
- Co2+ [periplasm] -> Co2+ [cytosol]. Cobalt transport in via permease (no H+), no gene assigned.